EMBL GEMs Hyphomicrobium sulfonivorans WDL6: Sulfur metabolism
Organism: Hyphomicrobium sulfonivorans WDL6
3 reactions and 3 genes.
The model file names no subsystems; reactions are grouped by the subsystem or pathway that their identifiers have in BiGG, VMH, KEGG or MetaCyc, so a group may be only a fragment of its pathway.

1. Adenosine 5'-phosphosulfate reductase; (APSR), EC 1.8.4.10
   Adenosine 5'-phosphosulfate + Reduced thioredoxin → AMP + 2 H+ + Sulfite + Oxidized thioredoxin  (cytosol)
   Genes: WP_083509590.1

2. FMNH2 dependent monooxygenase (FDMOtau)
   Reduced FMN + O2 + Taurine → Aminoacetaldehyde + FMN + H+ + H2O + Sulfite  (cytosol)
   Genes: WP_068461481.1

3. Aminoacetaldehyde oxidation (ALDD31)
   Aminoacetaldehyde + H2O + NAD+ → Glycine + 2 H+ + NADH  (cytosol)
   Genes: WP_083509804.1

Genes: WP_083509804.1, WP_083509590.1, WP_068461481.1